A KEGG organism pathway
Organism: Advenella alkanexedens (Prokaryotes > Bacteria > Betaproteobacteria > Advenella)
The steps and any description are KEGG's general ones. This genome's genes are matched to them by orthology.

Reactions:
  UDP-glucose <=> UDP-glucuronate. UDP-glucose + H2O + 2 NAD+ <=> UDP-glucuronate + 2 NADH + 2 H+ (R00286, EC 1.1.1.22). Catalysed by UDPglucose 6-dehydrogenase: Q3V95_12180.
  D-Glucose 1-phosphate => UDP-glucose. UTP + D-Glucose 1-phosphate <=> Diphosphate + UDP-glucose (R00289, EC 2.7.7.9). Catalysed by UTP--glucose-1-phosphate uridylyltransferase: galU (Q3V95_12175).
  2,5-Dioxopentanoate => 2-Oxoglutarate. 2,5-Dioxopentanoate + NAD+ + H2O <=> 2-Oxoglutarate + NADH + H+ (R11768, EC 1.2.1.-). Catalysed by alpha-ketoglutaric semialdehyde dehydrogenase: Q3V95_00050.
  D-Ribulose 5-phosphate <=> D-Xylulose 5-phosphate (R01529, EC 5.1.3.1). Catalysed by ribulose-phosphate 3-epimerase: rpe (Q3V95_13805).

The pathway described above: Pentose and glucuronate interconversions - Advenella alkanexedens
KEGG pathway aaln00040
Class: Metabolism > Carbohydrate metabolism
